Malonyl-CoA biosynthesis in Geoalkalibacter ferrihydriticus DSM 17813

Class: Lipid metabolism. Proteins placed by automatic annotation (unreviewed entries).

Sub-pathway: malonyl-CoA from acetyl-CoA
Step 1 of 1: biotin carboxylase (EC 6.3.4.14). Genes: GFER_07310 (A0A0C2DTW5)
  N(6)-biotinyl-L-lysyl-[protein] + hydrogencarbonate + ATP = N(6)-carboxybiotinyl-L-lysyl-[protein] + ADP + phosphate + H(+) [RHEA:13501]
Step 1 of 1: acetyl-CoA carboxytransferase (EC 2.1.3.15). Genes: accA (GFER_14075, A0A0C2EAY2), accD (GFER_08790, A0A0C2HJ84)
  N(6)-carboxybiotinyl-L-lysyl-[protein] + acetyl-CoA = N(6)-biotinyl-L-lysyl-[protein] + malonyl-CoA [RHEA:54728]
